Pentose phosphate pathway in Natranaerovirga hydrolytica DSM 24176
Subsystem of AGORA2 Natranaerovirga hydrolytica DSM 24176, a genome-scale metabolic model of Natranaerovirga hydrolytica DSM 24176, version 2.01. It holds 14 reactions and 13 genes.
Reactions are grouped by the subsystem they have in other AGORA2 strains.

reaction | equation | compartment | EC | gene rule | PMID
2-dehydro-3-deoxy-phosphogluconate aldolase | 2-Dehydro-3-deoxy-D-gluconate 6-phosphate -> Glyceraldehyde 3-phosphate + Pyruvate | cytoplasm | 4.1.2.14 | - | -
2-Deoxy-D-ribose-5-phosphate acetaldehyde-lyase | 2-deoxy-D-ribose 5-phosphate(2-) <-> Acetaldehyde + Glyceraldehyde 3-phosphate | cytoplasm | 4.1.2.4 | Natranaerovirga_hydrolytica_DSM_24176__.RAST.CDS.2090 | -
Transaldolase | Glyceraldehyde 3-phosphate + Sedoheptulose 7-phosphate <-> D-Erythrose 4-phosphate + D-Fructose 6-phosphate | cytoplasm | 2.2.1.2 | - | -
Sedoheptulose 1,7-bisphosphate D-glyceraldehyde-3-phosphate-lyase | Sedoheptulose 1,7-bisphosphate <-> Dihydroxyacetone phosphate + D-Erythrose 4-phosphate | cytoplasm | 4.1.2.13 | Natranaerovirga_hydrolytica_DSM_24176__.RAST.CDS.2054 | -
Transketolase | D-Erythrose 4-phosphate + D-xylulose 5-phosphate(2-) <-> D-Fructose 6-phosphate + Glyceraldehyde 3-phosphate | cytoplasm | 2.2.1.1 | Natranaerovirga_hydrolytica_DSM_24176__.RAST.CDS.2455 | -
Transketolase | alpha-D-Ribose 5-phosphate + D-xylulose 5-phosphate(2-) <-> Glyceraldehyde 3-phosphate + Sedoheptulose 7-phosphate | cytoplasm | 2.2.1.1 | Natranaerovirga_hydrolytica_DSM_24176__.RAST.CDS.2455 | -
ATPSedoheptulose 7-phosphate 1-phosphotransferase | ATP + Sedoheptulose 7-phosphate -> ADP + H+ + Sedoheptulose 1,7-bisphosphate | cytoplasm | 2.7.1.11 | Natranaerovirga_hydrolytica_DSM_24176__.RAST.CDS.2597 or Natranaerovirga_hydrolytica_DSM_24176__.RAST.CDS.2215 or Natranaerovirga_hydrolytica_DSM_24176__.RAST.CDS.1903 | -
gluconokinase | ATP + D-gluconate -> 6-Phospho-D-gluconate + ADP + H+ | cytoplasm | 2.7.1.12 | Natranaerovirga_hydrolytica_DSM_24176__.RAST.CDS.917 | -
6-Phosphogluconolactonase | 6-phospho-D-glucono-1,5-lactone + H2O -> 6-Phospho-D-gluconate + H+ | cytoplasm | 3.1.1.31 | Natranaerovirga_hydrolytica_DSM_24176__.RAST.CDS.1329 | -
Phosphopentomutase | alpha-D-Ribose 1-phosphate <-> alpha-D-Ribose 5-phosphate | cytoplasm | 5.4.2.-, 5.4.2.2, 5.4.2.7 | Natranaerovirga_hydrolytica_DSM_24176__.RAST.CDS.250 | -
Phosphoribosylpyrophosphate Synthetase | ATP + alpha-D-Ribose 5-phosphate <-> AMP + H+ + 5-Phospho-alpha-D-ribose 1-diphosphate | cytoplasm | 2.7.6.1 | Natranaerovirga_hydrolytica_DSM_24176__.RAST.CDS.2580 or Natranaerovirga_hydrolytica_DSM_24176__.RAST.CDS.490 | -
Ribose-5-Phosphate Isomerase | alpha-D-Ribose 5-phosphate <-> D-ribulose 5-phosphate(2-) | cytoplasm | 5.3.1.6 | Natranaerovirga_hydrolytica_DSM_24176__.RAST.CDS.2625 | -
Ribulose 5-Phosphate 3-Epimerase | D-ribulose 5-phosphate(2-) <-> D-xylulose 5-phosphate(2-) | cytoplasm | 5.1.3.1 | Natranaerovirga_hydrolytica_DSM_24176__.RAST.CDS.632 | -
2-Deoxy-D-Ribose 1-Phosphate 1, 5-Phosphomutase Ec:5.4.2.7 | 2-Deoxy-D-ribose 1-phosphate <-> 2-deoxy-D-ribose 5-phosphate(2-) | cytoplasm | 5.4.2.7 | Natranaerovirga_hydrolytica_DSM_24176__.RAST.CDS.250 | -